MapMan bin: Protein homeostasis > ubiquitin-proteasome system > ubiquitin-fold protein conjugation > Cullin-based ubiquitylation complexes > SKP1-CUL1-FBX (SCF) E3 ubiquitin ligase complexes > F-BOX substrate adaptor activities > substrate adaptor (EDL)
Species: Glycine max
Database: MapMan bin assignment (MapMan store resource 533)
Identifier: 19.2.2.8.1.4.2
Parent bin: Protein homeostasis > ubiquitin-proteasome system > ubiquitin-fold protein conjugation > Cullin-based ubiquitylation complexes > SKP1-CUL1-FBX (SCF) E3 ubiquitin ligase complexes > F-BOX substrate adaptor activities

Genes assigned to this bin (4):
- LOC100788463 (EID1-like F-box protein 2)
- LOC100775676 (EID1-like F-box protein 2-like)
- LOC100812977 (EID1-like F-box protein 2-like)
- LOC100800758 (EID1-like F-box protein 2-like)
